EMBL GEMs Rhizobium arenae MIM27: genome-scale metabolic model of Rhizobium arenae MIM27
Built automatically with CarveMe from the RefSeq genome (Machado et al. 2018, PMID 30192979).

The model has 1767 reactions, 1280 metabolites and 944 genes. Metabolites by compartment: cytosol 884, periplasm 228, extracellular space 168.
The model file names no subsystems; reactions are grouped by the subsystem or pathway that their identifiers have in BiGG, VMH, KEGG or MetaCyc, so a group may be only a fragment of its pathway.

Subsystems (reactions, genes):
- Exchange and demand reactions: 167, 0
- Transport, Inner Membrane: 142, 121
- Cofactor and Prosthetic Group Biosynthesis: 129, 105
- Glycerophospholipid metabolism: 128, 18
- Cell Envelope Biosynthesis: 122, 46
- Alternate Carbon Metabolism: 104, 97
- Nucleotide Salvage Pathway: 102, 69
- Transport, Outer Membrane Porin: 91, 5
- Transport: 68, 87
- Membrane Lipid Metabolism: 58, 27
- Inorganic Ion Transport and Metabolism: 45, 34
- Murein Recycling: 31, 22
- Arginine and proline metabolism: 30, 36
- Purine and Pyrimidine Biosynthesis: 24, 26
- Transport, extracellular: 22, 17
- Glycolysis / Gluconeogenesis: 20, 28
- Oxidative Phosphorylation: 20, 23
- Tyrosine, Tryptophan, and Phenylalanine Metabolism: 19, 26
- Valine, leucine, and isoleucine metabolism: 18, 21
- Transport, Outer Membrane: 17, 7
- Lipopolysaccharide Biosynthesis / Recycling: 17, 15
- Lysine metabolism: 16, 10
- Methionine Metabolism: 15, 14
- Histidine metabolism: 15, 18
- Reactions with no subsystem: 14, 13
- PHAs Metabolism: 14, 2
- Folate Metabolism: 14, 14
- Threonine and Lysine Metabolism: 13, 17
- Pentose phosphate pathway: 13, 11
- Amino acids and related molecules: 12, 8
- Glycine and Serine Metabolism: 11, 13
- Murein Biosynthesis: 11, 6
- Pyruvate metabolism: 10, 14
- Citric Acid Cycle: 10, 9
- Cysteine Metabolism: 10, 20
- Nitrogen metabolism: 9, 9
- Vitamins and Cofactor Biosynthesis: 8, 6
- 4 hydroxyphenylacetate catabolism: 7, 5
- Aromatic Compounds Degradation, B Ketoadipate pathway: 7, 8
- Carbohydrates and related molecules: 7, 5
- Phosphate and sulfur: 7, 1
- Nucleotides and nucleic acids: 6, 6
- Butanoate metabolism: 6, 4
- Anaplerotic Reactions: 6, 8
- NAD Metabolism: 6, 5
- Aromatic Compound degradation: 5, 3
- Nucleotides: 4, 3
- Alanine and Aspartate Metabolism: 4, 10
- Sulfur metabolism: 4, 3
- Methylglyoxal Metabolism: 4, 6
- Central Metabolism: 4, 7
- Glutamate metabolism: 4, 10
- Glycine, serine, alanine, and threonine metabolism: 4, 4
- Aromatic Acid Breakdown: 3, 5
- Tyrosine metabolism: 3, 1
- Lysine biosynthesis: 3, 2
- TCA cycle: 3, 4
- Glycerolipid metabolism: 3, 5
- Pyrimidine catabolism: 3, 3
- Fructose and mannose metabolism: 3, 4
- Membrane bioenergetics: 3, 1
- Putative Transporters: 3, 1
- Galactose metabolism: 3, 0
- Glyoxylate Metabolism: 3, 5
- Glyoxylate and dicarboxylate metabolism: 3, 6
- Mannan Metabolism: 3, 1
- Pentose and glucuronate interconversions: 3, 2
- Lipids: 2, 1
- Fatty Acid Degradation: 2, 2
- Propanoate metabolism: 2, 3
- Nucleotide Metabolism: 2, 2
- Amino Acid Metabolism: 2, 3
- Redox Metabolism: 2, 3
- Glycine, serine and threonine metabolism: 2, 3
- Alternate Carbon and Nitrogen source, Amines and Polyamines Metabolism: 2, 3
- Other Amino Acid Metabolism: 2, 2
- Folate biosynthesis: 2, 2
- Riboflavin metabolism: 2, 1
- Polyprenyl Metabolism: 2, 1
- Mannitol Metabolism: 2, 1
- Sugar Metabolism: 2, 1
- Biomass and maintenance functions: 2, 2
- Gluconeogenesis: 2, 1
- Respiration: 2, 2
- Glycogen and sucrose metabolism: 2, 2
- Xylan Metabolism: 2, 1
- Benzoate degradation: 1, 1
- Urea cycle and metabolism of amino groups: 1, 1
- Purine metabolism (De novo): 1, 2
- IMP Biosynthesis: 1, 2
- Stickland Reaction: 1, 1
- Urea cycle/amino group metabolism: 1, 1
- Cellulose Metabolism: 1, 1
- Valine, leucine and isoleucine degradation: 1, 0
- Methane metabolism: 1, 3
- Photosynthesis: 1, 0
- Glycolysis: 1, 2
- One carbon pool by folate: 1, 3
- Calvin cycle/Pentose phosphate pathway: 1, 0
- Purine metabolism: 1, 1
- Channel-type facilitator: 1, 6
- Starch and sucrose metabolism: 1, 2
- Terpenoid backbone biosynthesis: 1, 1
- Inositol phosphate metabolism: 1, 1
- 1 2 Propanediol Catabolism: 1, 1
- Inositol Metabolism: 1, 1
- Other: 1, 0
- Vitamin B6 metabolism: 1, 1
- ATP-driven transport: 1, 0
- Raffinose Metabolism: 1, 1
- Alternate Carbon source: 1, 1
- Secondary transporters: 1, 0
- Oxidoreduction of electron transfer metabolites: 1, 1
- SUCC transport: 1, 1
- Cofactor and Prosthetic Group Metabolism: 1, 2
- Thiamine metabolism: 1, 0
- Tryptophan metabolism: 1, 4
- UREA CYCLE: 1, 7
- Transport, ABC system: 1, 5

Biomass reaction Biomass reaction: 0.000215957 10-Formyltetrahydrofolate + 0.497466 L-Alanine + 0.000215957 S-Adenosyl-L-methionine + 0.286451 L-Arginine + 0.233442 L-Asparagine + 0.233442 L-Aspartate + 52.4155 ATP + 0.00504062 Calcium + 0.00504062 Chloride + 0.000557809 Coenzyme A + 9.68419e-05 Co2+ + 0.129292 CTP + 0.000686609 Cu2+ + 0.0886878 L-Cysteine + 0.0253397 DATP + 0.0261638 DCTP + 0.0261638 DGTP + 0.0253397 DTTP + 0.000215957 Flavin adenine dinucleotide oxidized + 0.00650293 Fe2+ + 0.00756142 Fe3+ + 0.254849 L-Glutamine + 0.254849 L-Glutamate + 0.59329 Glycine + 0.208303 GTP + 47.0666 H2O + 0.0917461 L-Histidine + 0.281354 L-Isoleucine + 0.189029 Potassium + 0.436303 L-Leucine + 0.332324 L-Lysine + 0.148832 L-Methionine + 0.00840103 Magnesium + 0.000215957 5,10-Methylenetetrahydrofolate + 0.000669178 Mn2+ + 9.68419e-05 Menaquinol 8 + 0.00177318 Nicotinamide adenine dinucleotide + 0.000432883 Nicotinamide adenine dinucleotide phosphate + 0.179414 L-Phenylalanine + 0.214074 L-Proline + 0.000215957 Pyridoxal 5'-phosphate + 0.000215957 Riboflavin + 0.208977 L-Serine + 0.004201 Sulfate + 0.000215957 5,6,7,8-Tetrahydrofolate + 0.000215957 Thiamine diphosphate + 0.245675 L-Threonine + 0.0550478 L-Tryptophan + 0.133541 L-Tyrosine + 0.0968419 Undecaprenyl-diphospho-N-acetylmuramoyl-(N-acetylglucosamine)-L-ala-D-glu-meso-2,6-diaminopimeloyl-D-ala-D-ala + 0.139553 UTP + 0.409798 L-Valine + 0.000330231 Zinc => 52.2462 ADP + 52.2462 H+ + 52.242 Phosphate + 0.749462 Diphosphate